# Secondary metabolism > phenolics > p-coumaroyl-CoA biosynthesis > phenylalanine ammonia lyase activity > phenylalanine ammonia lyase (PAL)

Organism: Trochodendron aralioides
Source: MapMan bin assignment (PLAZA 5.0)

Genes assigned to this bin (4):
TAR369G0708 TAR624G1211 TAR633G2197 TAR636G3614

Identifier: 9.2.1.1.1
Parent bin: Secondary metabolism > phenolics > p-coumaroyl-CoA biosynthesis > phenylalanine ammonia lyase activity
